# RNA processing > pre-mRNA splicing > spliceosome-associated non-snRNP factor activities > splicing factor (RSZ32/33)

Organism: Saccharum spontaneum
Source: MapMan bin assignment (PLAZA 5.0)

Genes assigned to this bin (10):
Sspon.03G0021020-1A Sspon.03G0021020-2B Sspon.07G0012260-2B Sspon.07G0012260-3C Sspon.07G0012260-4D Sspon.07G0012280-4D Sspon.07G0014850-1A Sspon.07G0014850-2B Sspon.07G0014850-4D Sspon.07G0014860-2D

Identifier: 16.2.6.5
Parent bin: RNA processing > pre-mRNA splicing > spliceosome-associated non-snRNP factor activities
